L-arabinose degradation via L-ribulose in Metabacillus lacus

Class: Carbohydrate degradation. Proteins placed by automatic annotation (unreviewed entries).

Sub-pathway: D-xylulose 5-phosphate from L-arabinose (bacterial route)
Step 1 of 3: L-arabinose isomerase (EC 5.3.1.4). Genes: araA (GJU40_05000, A0A7X2IXZ6)
  beta-L-arabinopyranose = L-ribulose [RHEA:14821]
